Glycine and Serine Metabolism in Bacillus coagulans DSM 1 ATCC 7050
Subsystem of EMBL GEMs Bacillus coagulans DSM 1 ATCC 7050, a genome-scale metabolic model of Bacillus coagulans DSM 1 ATCC 7050. It holds 6 reactions and 9 genes.
The model file names no subsystems; reactions are grouped by the subsystem or pathway that their identifiers have in BiGG, VMH, KEGG or MetaCyc, so a group may be only a fragment of its pathway.

- 3-Phospho-D-glycerate + NAD+ → 3-Phosphohydroxypyruvate + H+ + NADH in the cytosol. Phosphoglycerate dehydrogenase (EC 1.1.1.95), encoded by serA [WP_029141658_1].
- 3-Phosphohydroxypyruvate + L-Glutamate → 2-Oxoglutarate + O-Phospho-L-serine in the cytosol. Phosphoserine transaminase (EC 2.6.1.52), no gene assigned.
- H2O + O-Phospho-L-serine → Phosphate + L-Serine in the cytosol. Phosphoserine phosphatase (L-serine) (EC 3.1.3.3), encoded by BF29_RS09710 [WP_029142784_1] or BF29_RS13385 [WP_029143136_1].
- L-Serine + 5,6,7,8-Tetrahydrofolate ⇌ Glycine + H2O + 5,10-Methylenetetrahydrofolate in the cytosol. Glycine hydroxymethyltransferase, reversible (EC 2.1.2.1), encoded by BF29_RS10030 [WP_029142416_1].
- L-Serine → Ammonium + Pyruvate in the cytosol. L-serine deaminase (EC 4.3.1.19), encoded by ilvA [WP_019721517_1] or (sdaAB [WP_013859048_1] and sdaAA [WP_029142345_1]).
- H2O + O2 + Sarcosine → Formaldehyde + Glycine + Hydrogen peroxide in the cytosol. Sarcosine oxidase (EC 1.5.3.1), encoded by BF29_RS06165 [WP_029142654_1] or solA [WP_029142655_1].